Organism: Sporothrix schenckii ATCC 58251. Proteins placed by automatic annotation (unreviewed entries).

Sub-pathway: protoheme from protoporphyrin-IX
Step 1 of 1: protoporphyrin ferrochelatase (EC 4.98.1.1). Genes: HMPREF1624_03265 (U7PWA2)
  heme b + 2 H(+) = protoporphyrin IX + Fe(2+) [RHEA:22584]

Pathway: protoheme biosynthesis (porphyrin-containing compound metabolism) in Sporothrix schenckii ATCC 58251.
